Organism: Thermothelomyces thermophilus ATCC 42464. Proteins placed by automatic annotation (unreviewed entries).

Sub-pathway: D-glyceraldehyde 3-phosphate and glycerone phosphate from D-glucose
Step 1 of 4: hexokinase (EC 2.7.1.1). Genes: MYCTH_2295756 (G2Q699)
  a D-hexose + ATP = a D-hexose 6-phosphate + ADP + H(+) [RHEA:22740]
  D-fructose + ATP = D-fructose 6-phosphate + ADP + H(+) [RHEA:16125]
Step 2 of 4: glucose-6-phosphate isomerase (EC 5.3.1.9). Genes: pgi (MYCTH_2298386, G2Q200)
  alpha-D-glucose 6-phosphate = beta-D-fructose 6-phosphate [RHEA:11816]
Step 3 of 4: 6-phosphofructokinase (EC 2.7.1.11). Genes: MYCTH_2297503 (G2Q605)
  beta-D-fructose 6-phosphate + ATP = beta-D-fructose 1,6-bisphosphate + ADP + H(+) [RHEA:16109]
Step 4 of 4: fructose-bisphosphate aldolase (EC 4.1.2.13). Genes: MYCTH_2298452 (G2Q229), MYCTH_2300033 (G2QA70)
  beta-D-fructose 1,6-bisphosphate = D-glyceraldehyde 3-phosphate + dihydroxyacetone phosphate [RHEA:14729]

Sub-pathway: D-glyceraldehyde 3-phosphate from glycerone phosphate
Step 1 of 1: triose-phosphate isomerase (EC 5.3.1.1). Genes: MYCTH_39694 (G2Q226), MYCTH_2304931 (G2QBR0)
  D-glyceraldehyde 3-phosphate = dihydroxyacetone phosphate [RHEA:18585]

Sub-pathway: pyruvate from D-glyceraldehyde 3-phosphate
Step 1 of 5: glyceraldehyde-3-phosphate dehydrogenase (phosphorylating) (EC 1.2.1.12); glyceraldehyde-3-phosphate dehydrogenase (NAD(P)(+)) (phosphorylating) (EC 1.2.1.59). Genes: MYCTH_2311855 (G2QPQ8)
  D-glyceraldehyde 3-phosphate + phosphate + NAD(+) = (2R)-3-phospho-glyceroyl phosphate + NADH + H(+) [RHEA:10300]
Step 3 of 5: phosphoglycerate mutase (2,3-diphosphoglycerate-dependent) (EC 5.4.2.11); phosphoglycerate mutase (2,3-diphosphoglycerate-independent) (EC 5.4.2.12). Genes: MYCTH_2315941 (G2QK83)
  (2R)-2-phosphoglycerate = (2R)-3-phosphoglycerate [RHEA:15901]
Step 4 of 5: phosphopyruvate hydratase (EC 4.2.1.11). Genes: MYCTH_2295989 (G2PZW5)
  (2R)-2-phosphoglycerate = phosphoenolpyruvate + H2O [RHEA:10164]
Step 5 of 5: pyruvate kinase (EC 2.7.1.40). Genes: MYCTH_2066697 (G2QJT9)
  pyruvate + ATP = phosphoenolpyruvate + ADP + H(+) [RHEA:18157]

Not placed at a step:
Other members. Genes: MYCTH_2297364 (G2Q5I7), MYCTH_2306777 (G2QET7), MYCTH_2067689 (G2QJU0), MYCTH_2140435 (G2QKW6)

Pathway: glycolysis (carbohydrate degradation) in Thermothelomyces thermophilus ATCC 42464.
